L-homocysteine biosynthesis in Mycolicibacterium madagascariense

Class: Amino-acid biosynthesis. Proteins placed by automatic annotation (unreviewed entries).

Sub-pathway: L-homocysteine from S-adenosyl-L-homocysteine
Step 1 of 1: adenosylhomocysteinase (EC 3.13.2.1). Genes: ahcY (MMAD_14970, A0A7I7XCM6)
  S-adenosyl-L-homocysteine + H2O = L-homocysteine + adenosine [RHEA:21708]
